# Phenylalanine, tyrosine and tryptophan biosynthesis - Strix uralensis (Ural owl)
KEGG pathway sura00400
Organism: Strix uralensis (Ural owl) (Eukaryotes > Animals > Birds > Strigiformes)
The steps and any description are KEGG's general ones. This genome's genes are matched to them by orthology.
Only part of this genome's gene assignments is listed here.
Class: Metabolism > Amino acid metabolism

[Reactions]
- Phenylpyruvate <=> L-Phenylalanine. L-Phenylalanine + 2-Oxoglutarate <=> Phenylpyruvate + L-Glutamate (R00694, EC 2.6.1.1, 2.6.1.5). Catalysed by tyrosine aminotransferase: TAT (141948751); aspartate aminotransferase, cytoplasmic: GOT1 (141946000); aspartate aminotransferase, mitochondrial: GOT2 (141948637).
- 3-(4-Hydroxyphenyl)pyruvate <=> L-Tyrosine. L-Tyrosine + 2-Oxoglutarate <=> 3-(4-Hydroxyphenyl)pyruvate + L-Glutamate (R00734, EC 2.6.1.1, 2.6.1.5). Catalysed by tyrosine aminotransferase: TAT; aspartate aminotransferase, cytoplasmic: GOT1; aspartate aminotransferase, mitochondrial: GOT2.
- L-Phenylalanine => L-Tyrosine. Tetrahydrobiopterin + L-Phenylalanine + Oxygen <=> Dihydrobiopterin + L-Tyrosine + H2O (R01795, EC 1.14.16.1). Catalysed by phenylalanine-4-hydroxylase: PAH (141944747).
